Organism: Aliigemmobacter aestuarii. Proteins placed by automatic annotation (unreviewed entries).

Other members. Genes: E7811_02225 (A0A4S3MTG8)

Pathway: acetoin degradation (ketone degradation) in Aliigemmobacter aestuarii.
